# Clade-specific metabolism > Brassicaceae > glucosinolate biosynthesis > benzenic and indolic core structure > phenylalanine N-monooxygenase

Organism: Citrus clementina
Source: MapMan bin assignment (PLAZA 5.0)

Genes assigned to this bin (9):
- LOC18033040 (phenylalanine N-monooxygenase)
- LOC18036175 (phenylalanine N-monooxygenase)
- LOC18036959 (phenylalanine N-monooxygenase)
- LOC18039227 (phenylalanine N-monooxygenase)
- LOC18043917 (phenylalanine N-monooxygenase)
- LOC18044430 (phenylalanine N-monooxygenase)
- LOC18044431 (phenylalanine N-monooxygenase)
- LOC18044432 (phenylalanine N-monooxygenase)
- LOC18045259 (phenylalanine N-monooxygenase)

Identifier: 30.1.1.6.1
Parent bin: Clade-specific metabolism > Brassicaceae > glucosinolate biosynthesis > benzenic and indolic core structure
